One subsystem of AGORA2 Moraxella bovoculi 22581, a genome-scale metabolic model of Moraxella bovoculi 22581, version 2.01: 15 reactions and 12 genes.
Reactions are grouped by the subsystem they have in other AGORA2 strains.

- Acetyl-CoA + L-homoserine <=> O-Acetyl-L-homoserine + CoA in the cytoplasm. homoserine O-trans-acetylase (EC 2.3.1.31), encoded by AAX06_RS03120.
- O-Acetyl-L-homoserine + Hydrogen sulfide => Acetate + H+ + L-homocysteine in the cytoplasm. O-acetylhomoserine (thiol)-lyase (EC 2.5.1.49), encoded by AAX06_RS09120 or AAX06_RS05355.
- O-Acetyl-L-homoserine + Reduced thioredoxin + thiosulfate(2-) <=> Acetate + H+ + L-homocysteine + Sulfite + Oxidized thioredoxin in the cytoplasm. O-Acetyl-L-homoserine acetate-lyase (EC 2.5.1.49), encoded by AAX06_RS05355 or AAX06_RS09120.
- O-Acetyl-L-serine + Reduced thioredoxin + thiosulfate(2-) <=> Acetate + L-cysteine + H+ + Sulfite + Oxidized thioredoxin in the cytoplasm. cysteine synthase (Thiosulfate) (EC 2.5.1.47), encoded by AAX06_RS10970.
- L-Methionine Sulfoxide + Reduced thioredoxin <=> H2O + L-methionine + Oxidized thioredoxin in the cytoplasm. L-methionine-S-oxide reductase, reversible (EC 1.8.4.13, 1.8.4.14), encoded by AAX06_RS09185.
- ATP + H2O + L-methionine => S-Adenosyl-L-methionine + phosphate + Diphosphate in the cytoplasm. Methionine Adenosyltransferase (EC 2.5.1.6), encoded by AAX06_RS03835.
- 5 Methyltetrahydropteroyltri L glutamate + S-Adenosyl-L-homocysteine + H+ <=> S-Adenosyl-L-methionine + Tetrahydropteroyltri L glutamate in the cytoplasm. Methyltransferase (EC 2.1.1.-), encoded by AAX06_RS06365.
- S-Adenosyl-L-methionine + L-homocysteine => S-Adenosyl-L-homocysteine + H+ + L-methionine in the cytoplasm. homocysteine S-methyltransferase (EC 2.1.1.10), encoded by AAX06_RS04795.
- S-Adenosyl-L-homocysteine + H2O <=> Adenosine + L-homocysteine in the cytoplasm. Adenosylhomocysteinase (EC 3.3.1.1), encoded by AAX06_RS08010.
- L-homocysteine + S-Methyl-L-methionine => H+ + 2 L-methionine in the cytoplasm. Homocysteine Methyltransferase (EC 2.1.1.10), encoded by AAX06_RS04795.
- 5 Methyltetrahydropteroyltri L glutamate + L-homocysteine => L-methionine + Tetrahydropteroyltri L glutamate in the cytoplasm. 5 methyltetrahydropteroyltriglutamate homocysteine S methyltransferase (EC 2.1.1.14), encoded by AAX06_RS06365.
- Acetyl-CoA + L-serine => O-Acetyl-L-serine + CoA in the cytoplasm. Serine acetyltransferase (EC 2.3.1.30), encoded by AAX06_RS04695.
- O-Acetyl-L-serine + Hydrogen sulfide => Acetate + L-cysteine + H+ in the cytoplasm. cysteine synthase (EC 2.5.1.47), encoded by AAX06_RS10970 or AAX06_RS10510.
- Hydrogen sulfide + O-Succinyl-L-homoserine => H+ + L-homocysteine + Succinate in the cytoplasm. O-succinylhomoserine lyase (H2S), irreversible (EC 4.2.99.9), encoded by AAX06_RS05355 or AAX06_RS09120.
- L-serine => Ammonium + Pyruvate in the cytoplasm. L-Serine Ammonia-Lyase Ec:4.3.1.17, encoded by AAX06_RS05790 and AAX06_RS05790.

Genes: AAX06_RS06365, AAX06_RS08010, AAX06_RS09120, AAX06_RS05355, AAX06_RS10970, AAX06_RS10510, AAX06_RS04795, AAX06_RS03120, AAX06_RS03835, AAX06_RS09185, AAX06_RS04695, AAX06_RS05790

Subsystem: Methionine and cysteine metabolism